# Pyruvate metabolism - Halalkalicoccus jeotgali
KEGG pathway hje00620
Organism: Halalkalicoccus jeotgali (Prokaryotes > Archaea > Methanobacteriota > Halalkalicoccus)
Derived from the reference map by orthology, which does not show that the pathway is active here.
Class: Metabolism > Carbohydrate metabolism

Pyruvate oxidation, pyruvate => acetyl-CoA (module M00307, complete in this genome)
Step 1: Pyruvate + Thiamin diphosphate => 2-(alpha-Hydroxyethyl)thiamine diphosphate. Pyruvate + Thiamin diphosphate <=> 2-(alpha-Hydroxyethyl)thiamine diphosphate + CO2 (R00014, EC 1.2.4.1). Catalysed by pyruvate dehydrogenase E1 component subunit alpha: HacjB3_00120, HacjB3_02280, HacjB3_04965; pyruvate dehydrogenase E1 component subunit beta: HacjB3_00125.
Step 2: 2-(alpha-Hydroxyethyl)thiamine diphosphate + Enzyme N6-(lipoyl)lysine <=> [Dihydrolipoyllysine-residue acetyltransferase] S-acetyldihydrolipoyllysine + Thiamin diphosphate (R03270, EC 1.2.4.1). Catalysed by pyruvate dehydrogenase E1 component subunit alpha: HacjB3_00120, HacjB3_02280, HacjB3_04965; pyruvate dehydrogenase E1 component subunit beta: HacjB3_00125.
Step 3: [Dihydrolipoyllysine-residue acetyltransferase] S-acetyldihydrolipoyllysine <=> Acetyl-CoA + Enzyme N6-(dihydrolipoyl)lysine. Acetyl-CoA + Enzyme N6-(dihydrolipoyl)lysine <=> CoA + [Dihydrolipoyllysine-residue acetyltransferase] S-acetyldihydrolipoyllysine (R02569, EC 2.3.1.12). Catalysed by pyruvate dehydrogenase E2 component (dihydrolipoyllysine-residue acetyltransferase): HacjB3_00130.
- Alternative to steps 1-3: Pyruvate => Acetyl-CoA. Pyruvate + CoA + NAD+ <=> Acetyl-CoA + CO2 + NADH + H+ (R00209, EC 1.2.1.104). Catalysed by pyruvate dehydrogenase E1 component subunit alpha: HacjB3_00120, HacjB3_02280, HacjB3_04965; pyruvate dehydrogenase E1 component subunit beta: HacjB3_00125; dihydrolipoyl dehydrogenase: HacjB3_00135; pyruvate dehydrogenase E2 component (dihydrolipoyllysine-residue acetyltransferase): HacjB3_00130. Alternatively: 2 Reduced ferredoxin + Acetyl-CoA + CO2 + 2 H+ <=> 2 Oxidized ferredoxin + Pyruvate + CoA (R01196, EC 1.2.7.1, 1.2.7.11). Catalysed by pyruvate ferredoxin oxidoreductase alpha subunit: HacjB3_08110; pyruvate ferredoxin oxidoreductase beta subunit: HacjB3_08115; 2-oxoglutarate/2-oxoacid ferredoxin oxidoreductase subunit alpha: HacjB3_14410; 2-oxoglutarate/2-oxoacid ferredoxin oxidoreductase subunit beta: HacjB3_14415.
Step 4: Enzyme N6-(dihydrolipoyl)lysine <=> Enzyme N6-(lipoyl)lysine. Enzyme N6-(dihydrolipoyl)lysine + NAD+ <=> Enzyme N6-(lipoyl)lysine + NADH + H+ (R07618, EC 1.8.1.4). Catalysed by dihydrolipoyl dehydrogenase: HacjB3_00135.

CAM (Crassulacean acid metabolism), dark (module M00168, complete in this genome)
Step 1: Phosphoenolpyruvate + CO2 => Oxaloacetate. Orthophosphate + Oxaloacetate <=> H2O + Phosphoenolpyruvate + CO2 (R00345, EC 4.1.1.31). Catalysed by phosphoenolpyruvate carboxylase: HacjB3_05875.
Step 2: Oxaloacetate <=> (S)-Malate. (S)-Malate + NAD+ <=> Oxaloacetate + NADH + H+ (R00342, EC 1.1.1.37). Catalysed by malate dehydrogenase: HacjB3_00765, HacjB3_17638.

Further reactions
- (S)-Malate <=> Pyruvate + CO2. (S)-Malate + NADP+ <=> Pyruvate + CO2 + NADPH + H+ (R00216, EC 1.1.1.40). Catalysed by malate dehydrogenase (oxaloacetate-decarboxylating)(NADP+): HacjB3_09740.
- Pyruvate <=> Phosphoenolpyruvate. ATP + Pyruvate + H2O <=> AMP + Phosphoenolpyruvate + Orthophosphate (R00199, EC 2.7.9.2). Catalysed by pyruvate, water dikinase: HacjB3_13120.
- Phosphoenolpyruvate => Pyruvate. ATP + Pyruvate <=> ADP + Phosphoenolpyruvate (R00200, EC 2.7.1.40). Catalysed by pyruvate kinase: HacjB3_13145.
- Acetyl phosphate => Acetate. Acetyl phosphate + H2O <=> Acetate + Orthophosphate (R00317, EC 3.6.1.7). Catalysed by acylphosphatase: HacjB3_01155, HacjB3_09305.
- Acetate <=> Acetyl-CoA. ATP + Acetate + CoA <=> ADP + Acetyl-CoA + Orthophosphate (R00229, EC 6.2.1.13). Catalysed by acetate---CoA ligase (ADP-forming): HacjB3_02265, HacjB3_15095.
- Acetate <=> Acetyl adenylate. ATP + Acetate <=> Diphosphate + Acetyl adenylate (R00316, EC 6.2.1.1). Catalysed by acetyl-CoA synthetase: HacjB3_00780, HacjB3_10685, HacjB3_11265, HacjB3_11275, HacjB3_11620, HacjB3_12540.
- Acetyl adenylate <=> Acetyl-CoA. Acetyl adenylate + CoA <=> AMP + Acetyl-CoA (R00236, EC 6.2.1.1). Catalysed by acetyl-CoA synthetase: HacjB3_00780, HacjB3_10685, HacjB3_11265, HacjB3_11275, HacjB3_11620, HacjB3_12540.
- Acetyl-CoA => Acetoacetyl-CoA. 2 Acetyl-CoA <=> CoA + Acetoacetyl-CoA (R00238, EC 2.3.1.9). Catalysed by acetyl-CoA C-acetyltransferase: HacjB3_09580, HacjB3_11485, HacjB3_15576.
- Acetyl-CoA => Malonyl-CoA. ATP + Acetyl-CoA + HCO3- <=> ADP + Orthophosphate + Malonyl-CoA (R00742, EC 6.4.1.2). Catalysed by acetyl-CoA carboxylase biotin carboxyl carrier protein: HacjB3_02190; acetyl-CoA/propionyl-CoA/long-chain acyl-CoA carboxylase, biotin carboxylase, biotin carboxyl carrier protein: HacjB3_02230, HacjB3_06965.
- Acetyl-CoA => alpha-Isopropylmalate. alpha-Isopropylmalate + CoA <=> Acetyl-CoA + 3-Methyl-2-oxobutanoic acid + H2O (R01213, EC 2.3.3.13). Catalysed by 2-isopropylmalate synthase: HacjB3_10555.
- Oxaloacetate <=> Phosphoenolpyruvate. ATP + Oxaloacetate <=> ADP + Phosphoenolpyruvate + CO2 (R00341, EC 4.1.1.49). Catalysed by phosphoenolpyruvate carboxykinase (ATP): HacjB3_08955.
- Phosphoenolpyruvate => Pyruvate. Nucleoside triphosphate + Pyruvate <=> NDP + Phosphoenolpyruvate (R02320, EC 2.7.1.40). Catalysed by pyruvate kinase: HacjB3_13145.
- (S)-Malate <=> Fumarate. (S)-Malate <=> Fumarate + H2O (R01082, EC 4.2.1.2). Catalysed by fumarate hydratase, class II: fumC (HacjB3_07560).
- Acetaldehyde <=> Acetate. Acetaldehyde + NAD+ + H2O <=> Acetate + NADH + H+ (R00710, EC 1.2.1.3). Catalysed by aldehyde dehydrogenase (NAD+): HacjB3_10575, HacjB3_11375, HacjB3_17563.
- Ethanol <=> Acetaldehyde. Ethanol + NAD+ <=> Acetaldehyde + NADH + H+ (R00754, EC 1.1.1.1). Catalysed by alcohol dehydrogenase: HacjB3_09660.
- (R)-S-Lactoylglutathione => (R)-Lactate. (R)-S-Lactoylglutathione + H2O <=> Glutathione + (R)-Lactate (R01736, EC 3.1.2.6). Catalysed by hydroxyacylglutathione hydrolase: HacjB3_03640.
- (R)-S-Lactoylglutathione <=> Methylglyoxal. (R)-S-Lactoylglutathione <=> Glutathione + Methylglyoxal (R02530, EC 4.4.1.5). Catalysed by lactoylglutathione lyase: HacjB3_08525, HacjB3_09720.
- Ethanol <=> Acetaldehyde. Ethanol + 2 Ferricytochrome c <=> 2 Ferrocytochrome c + Acetaldehyde + 2 H+ (R05198, EC 1.1.2.8). Catalysed by alcohol dehydrogenase (cytochrome c): HacjB3_04765.

Compounds on the reference map, across all species
Pyruvate; Acetyl-CoA; Acetate; Oxaloacetate; Succinate; Formate; Thiamin diphosphate; Phosphoenolpyruvate; Malonyl-CoA; Acetaldehyde; Fumarate; (S)-Malate; (S)-Lactate; Acetyl phosphate; (R)-Lactate; Acetoacetyl-CoA; (S)-Lactaldehyde; Ethanol; Methylglyoxal; (R)-Lactaldehyde; (R)-2-Hydroxybutane-1,2,4-tricarboxylate; (R)-2-Ethylmalate; alpha-Isopropylmalate; Acetylenedicarboxylate; (R)-S-Lactoylglutathione; 2-Hydroxyethylenedicarboxylate; 2-(alpha-Hydroxyethyl)thiamine diphosphate; Acetyl adenylate; 2-Propylmalate; Enzyme N6-(lipoyl)lysine; Enzyme N6-(dihydrolipoyl)lysine; [Dihydrolipoyllysine-residue acetyltransferase] S-acetyldihydrolipoyllysine

Modules complete in this genome
- CAM (Crassulacean acid metabolism), dark (M00168)
- Pyruvate oxidation, pyruvate => acetyl-CoA (M00307)

Related pathways
- Glycolysis / Gluconeogenesis; Citrate cycle (TCA cycle); Fatty acid biosynthesis; Alanine, aspartate and glutamate metabolism; Glycine, serine and threonine metabolism; Valine, leucine and isoleucine biosynthesis; Lysine biosynthesis; Glyoxylate and dicarboxylate metabolism; Propanoate metabolism; Butanoate metabolism; Nicotinate and nicotinamide metabolism
